Organism: Litoreibacter arenae DSM 19593. Proteins placed by automatic annotation (unreviewed entries).

Sub-pathway: UDP-N-acetyl-alpha-D-glucosamine from N-acetyl-alpha-D-glucosamine 1-phosphate
Step 1 of 1: UDP-N-acetylglucosamine diphosphorylase (EC 2.7.7.23); glucosamine-1-phosphate N-acetyltransferase (EC 2.3.1.157). Genes: glmU (thalar_01241, S9RP86)
  N-acetyl-alpha-D-glucosamine 1-phosphate + UTP + H(+) = UDP-N-acetyl-alpha-D-glucosamine + diphosphate [RHEA:13509]
  alpha-D-glucosamine 1-phosphate + acetyl-CoA = N-acetyl-alpha-D-glucosamine 1-phosphate + CoA + H(+) [RHEA:13725]

Pathway: UDP-N-acetyl-alpha-D-glucosamine biosynthesis (nucleotide-sugar biosynthesis) in Litoreibacter arenae DSM 19593.
